Organism: Homo sapiens

Predicted complexes listed under this subunit:
TREM1, [this subunit] [hu.MAP3]
ALPL, HYAL4, TM2D2, [this subunit] [hu.MAP3]
SPCS3, SEC11A, SPCS2, PVRIG, SEC11C, [this subunit] [hu.MAP2]
SPCS3, SEC11A, SPCS2, PVRIG, SEC11C, RTN4R, TREM1, [this subunit] [hu.MAP3]
MUSK, ALPL, SEC11A, CHRNE, SPCS2, HYAL4, PVRIG, SEC11C, RTN4R, TREM1, ADAM30, [this subunit], WNT6 [hu.MAP3]

Subunit: SPCS1